Folate biosynthesis - Agrobacterium vaccinii
KEGG pathway avq00790
Organism: Agrobacterium vaccinii (Prokaryotes > Bacteria > Alphaproteobacteria > Agrobacterium)
Derived from the reference map by orthology, which does not show that the pathway is active here.
Class: Metabolism > Metabolism of cofactors and vitamins

## Tetrahydrofolate biosynthesis, GTP => THF (module M00126, complete in this genome)
1. GTP => Formamidopyrimidine nucleoside triphosphate. GTP + H2O <=> Formamidopyrimidine nucleoside triphosphate (R00428, EC 3.5.4.16). Catalysed by GTP cyclohydrolase IA: folE (HRR99_09115).
2. Formamidopyrimidine nucleoside triphosphate => 2,5-Diaminopyrimidine nucleoside triphosphate. Formamidopyrimidine nucleoside triphosphate + H2O <=> 2,5-Diaminopyrimidine nucleoside triphosphate + Formate (R05046, EC 3.5.4.16). Catalysed by GTP cyclohydrolase IA: folE.
3. 2,5-Diaminopyrimidine nucleoside triphosphate <=> 2,5-Diamino-6-(5'-triphosphoryl-3',4'-trihydroxy-2'-oxopentyl)-amino-4-oxopyrimidine (R05048, EC 3.5.4.16). Catalysed by GTP cyclohydrolase IA: folE.
4. 2,5-Diamino-6-(5'-triphosphoryl-3',4'-trihydroxy-2'-oxopentyl)-amino-4-oxopyrimidine => 7,8-Dihydroneopterin 3'-triphosphate. 7,8-Dihydroneopterin 3'-triphosphate + H2O <=> 2,5-Diamino-6-(5'-triphosphoryl-3',4'-trihydroxy-2'-oxopentyl)-amino-4-oxopyrimidine (R04639, EC 3.5.4.16). Catalysed by GTP cyclohydrolase IA: folE.
5. 7,8-Dihydroneopterin 3'-triphosphate => Dihydroneopterin phosphate. 7,8-Dihydroneopterin 3'-triphosphate + H2O <=> Dihydroneopterin phosphate + Diphosphate (R04638, EC 3.6.1.67). Catalysed by dihydroneopterin triphosphate diphosphatase: HRR99_10935.
6. Dihydroneopterin phosphate => 7,8-Dihydroneopterin. Reaction R04621. No gene is listed for this step.
* Alternative to steps 5-6: 7,8-Dihydroneopterin 3'-triphosphate => 7,8-Dihydroneopterin. 7,8-Dihydroneopterin 3'-triphosphate + 3 H2O <=> 7,8-Dihydroneopterin + 3 Orthophosphate (R04620, EC 3.1.3.1). Catalysed by alkaline phosphatase: HRR99_14950.
7. 7,8-Dihydroneopterin => 6-(Hydroxymethyl)-7,8-dihydropterin. 7,8-Dihydroneopterin <=> Glycolaldehyde + 6-(Hydroxymethyl)-7,8-dihydropterin (R03504, EC 4.1.2.25). Catalysed by 7,8-dihydroneopterin aldolase/epimerase/oxygenase: folB (HRR99_08070).
8. 6-(Hydroxymethyl)-7,8-dihydropterin => 6-Hydroxymethyl-7,8-dihydropterin diphosphate. ATP + 6-(Hydroxymethyl)-7,8-dihydropterin <=> AMP + 6-Hydroxymethyl-7,8-dihydropterin diphosphate (R03503, EC 2.7.6.3). Catalysed by 2-amino-4-hydroxy-6-hydroxymethyldihydropteridine diphosphokinase: folK (HRR99_08065).
9. From the product of step 7: 6-(Hydroxymethyl)-7,8-dihydropterin => Dihydropteroate. 6-(Hydroxymethyl)-7,8-dihydropterin + 4-Aminobenzoate <=> Dihydropteroate + H2O (R03066, EC 2.5.1.15). Catalysed by dihydropteroate synthase: folP (HRR99_08075).
10. From the product of step 8: 6-Hydroxymethyl-7,8-dihydropterin diphosphate => Dihydropteroate. 6-Hydroxymethyl-7,8-dihydropterin diphosphate + 4-Aminobenzoate <=> Diphosphate + Dihydropteroate (R03067, EC 2.5.1.15). Catalysed by dihydropteroate synthase: folP.
11. Dihydropteroate => Dihydrofolate. ATP + Dihydropteroate + L-Glutamate <=> ADP + Orthophosphate + Dihydrofolate (R02237, EC 6.3.2.12, 6.3.2.17). Catalysed by dihydrofolate synthase / folylpolyglutamate synthase: HRR99_14555.
12. Dihydrofolate <=> Tetrahydrofolate. Tetrahydrofolate + NAD+ <=> Dihydrofolate + NADH + H+ (R00936, EC 1.5.1.3). Catalysed by dihydrofolate reductase: HRR99_09755. Alternatively: Tetrahydrofolate + NADP+ <=> Dihydrofolate + NADPH + H+ (R00939, EC 1.5.1.3). Catalysed by dihydrofolate reductase: HRR99_09755.

## PreQ1 biosynthesis, GTP => 7-Aminomethyl-7-deazaguanine (module M00988, complete in this genome)
1. GTP => Formamidopyrimidine nucleoside triphosphate. Reaction R00428 (folE), as in step 1 of module M00126.
2. Formamidopyrimidine nucleoside triphosphate => 2,5-Diaminopyrimidine nucleoside triphosphate. Reaction R05046 (folE), as in step 2 of module M00126.
3. 2,5-Diaminopyrimidine nucleoside triphosphate => 2,5-Diamino-6-(5'-triphosphoryl-3',4'-trihydroxy-2'-oxopentyl)-amino-4-oxopyrimidine. Reaction R05048 (folE), as in step 3 of module M00126.
4. 2,5-Diamino-6-(5'-triphosphoryl-3',4'-trihydroxy-2'-oxopentyl)-amino-4-oxopyrimidine => 7,8-Dihydroneopterin 3'-triphosphate. Reaction R04639 (folE), as in step 4 of module M00126.
5. 7,8-Dihydroneopterin 3'-triphosphate => 6-Carboxy-5,6,7,8-tetrahydropterin. 7,8-Dihydroneopterin 3'-triphosphate + H2O <=> 6-Carboxy-5,6,7,8-tetrahydropterin + Acetaldehyde + Triphosphate (R09959, EC 4.1.2.50). Catalysed by 6-pyruvoyltetrahydropterin/6-carboxytetrahydropterin synthase: queD (HRR99_17785).
6. 6-Carboxy-5,6,7,8-tetrahydropterin => 7-Carboxy-7-carbaguanine. 6-Carboxy-5,6,7,8-tetrahydropterin <=> 7-Carboxy-7-carbaguanine + Ammonia (R10002, EC 4.3.99.3). Catalysed by 7-carboxy-7-deazaguanine synthase: queE (HRR99_17790).
7. 7-Carboxy-7-carbaguanine => 7-Cyano-7-carbaguanine. 2 ATP + Ammonia + 7-Carboxy-7-carbaguanine <=> 2 AMP + 2 Diphosphate + 7-Cyano-7-carbaguanine (R09978, EC 6.3.4.20). Catalysed by 7-cyano-7-deazaguanine synthase: queC (HRR99_17780).
8. 7-Cyano-7-carbaguanine => 7-Aminomethyl-7-carbaguanine. 7-Aminomethyl-7-carbaguanine + 2 NADP+ <=> 7-Cyano-7-carbaguanine + 2 NADPH + 2 H+ (R07605, EC 1.7.1.13). Catalysed by 7-cyano-7-deazaguanine reductase: queF (HRR99_10810).

## Molybdenum cofactor biosynthesis, GTP => molybdenum cofactor (module M00880, complete in this genome)
1. GTP => (8S)-3',8-Cyclo-7,8-dihydroguanosine 5'-triphosphate. GTP + S-Adenosyl-L-methionine + Reduced acceptor <=> (8S)-3',8-Cyclo-7,8-dihydroguanosine 5'-triphosphate + 5'-Deoxyadenosine + L-Methionine + Acceptor (R09394, EC 4.1.99.22). Catalysed by GTP 3',8-cyclase: moaA (HRR99_06510).
2. (8S)-3',8-Cyclo-7,8-dihydroguanosine 5'-triphosphate => Precursor Z. (8S)-3',8-Cyclo-7,8-dihydroguanosine 5'-triphosphate + H2O <=> Precursor Z + Diphosphate (R11372, EC 4.6.1.17). Catalysed by cyclic pyranopterin monophosphate synthase: moaC (HRR99_06615).
3. Precursor Z => Molybdopterin. Precursor Z + 2 Thiocarboxy-[sulfur-carrier protein] <=> Molybdopterin + 2 Sulfur-carrier protein (R09395, EC 2.8.1.12). Catalysed by molybdopterin synthase catalytic subunit: HRR99_05035.
4. Molybdopterin => Adenylated molybdopterin. ATP + Molybdopterin <=> Diphosphate + Adenylated molybdopterin (R09726, EC 2.7.7.75). Catalysed by molybdopterin adenylyltransferase: moaB (HRR99_02465).
5. Adenylated molybdopterin => Molybdoenzyme molybdenum cofactor. Adenylated molybdopterin + Molybdate <=> Molybdoenzyme molybdenum cofactor + AMP + H2O (R09735, EC 2.10.1.1). Catalysed by molybdopterin molybdotransferase: HRR99_06610.

## Further reactions
* GTP => 2,5-Diamino-6-(5-phospho-D-ribosylamino)pyrimidin-4(3H)-one. GTP + 4 H2O <=> Formate + 2,5-Diamino-6-(5-phospho-D-ribosylamino)pyrimidin-4(3H)-one + 2 Orthophosphate (R00425, EC 3.5.4.25). Catalysed by GTP cyclohydrolase II: ribA (HRR99_15470); 3,4-dihydroxy 2-butanone 4-phosphate synthase / GTP cyclohydrolase II: ribB (HRR99_02705).
* 7,8-Dihydroneopterin 3'-triphosphate => 6-Pyruvoyltetrahydropterin. 7,8-Dihydroneopterin 3'-triphosphate <=> 6-Pyruvoyltetrahydropterin + Triphosphate (R04286, EC 4.2.3.12). Catalysed by 6-pyruvoyltetrahydropterin/6-carboxytetrahydropterin synthase: queD.
* 7,8-Dihydroneopterin => 7,8-Dihydroxanthopterin. 7,8-Dihydroneopterin + Oxygen <=> 7,8-Dihydroxanthopterin + Formate + Glycolaldehyde (R11037, EC 1.13.11.81). Catalysed by 7,8-dihydroneopterin aldolase/epimerase/oxygenase: folB.
* 7,8-Dihydroneopterin <=> 7,8-Dihydromonapterin (R11073, EC 5.1.99.8). Catalysed by 7,8-dihydroneopterin aldolase/epimerase/oxygenase: folB.
* Dihydrofolate <=> Folate. Dihydrofolate + NAD+ <=> Folate + NADH + H+ (R02235, EC 1.5.1.3). Catalysed by dihydrofolate reductase: HRR99_09755.
* Folate => Tetrahydrofolate. Tetrahydrofolate + 2 NAD+ <=> Folate + 2 NADH + 2 H+ (R00937, EC 1.5.1.3). Catalysed by dihydrofolate reductase: HRR99_09755.
* Tetrahydrofolate <=> THF-L-glutamate. ATP + Tetrahydrofolate + L-Glutamate <=> ADP + Orthophosphate + THF-L-glutamate (R00942, EC 6.3.2.17). Catalysed by dihydrofolate synthase / folylpolyglutamate synthase: HRR99_14555.
* Folate => Tetrahydrofolate. Tetrahydrofolate + 2 NADP+ <=> Folate + 2 NADPH + 2 H+ (R00940, EC 1.5.1.3). Catalysed by dihydrofolate reductase: HRR99_09755.
* Dihydrofolate <=> Folate. Dihydrofolate + NADP+ <=> Folate + NADPH + H+ (R02236, EC 1.5.1.3). Catalysed by dihydrofolate reductase: HRR99_09755.
* 4a-Hydroxytetrahydrobiopterin => Dihydrobiopterin. 4a-Hydroxytetrahydrobiopterin <=> Dihydrobiopterin + H2O (R04734, EC 4.2.1.96). Catalysed by 4a-hydroxytetrahydrobiopterin dehydratase: HRR99_14045.
* 7,8-Dihydrobiopterin => Tetrahydrobiopterin. Tetrahydrobiopterin + NADP+ <=> 7,8-Dihydrobiopterin + NADPH + H+ (R11765, EC 1.5.1.3). Catalysed by dihydrofolate reductase: HRR99_09755.
* Molybdoenzyme molybdenum cofactor => Guanylyl molybdenum cofactor. Molybdoenzyme molybdenum cofactor + GTP <=> Guanylyl molybdenum cofactor + Diphosphate (R11581, EC 2.7.7.77). Catalysed by molybdenum cofactor guanylyltransferase: mobA (HRR99_06495).
* Chorismate => 4-Amino-4-deoxychorismate. Chorismate + L-Glutamine <=> 4-Amino-4-deoxychorismate + L-Glutamate (R01716, EC 2.6.1.85). Catalysed by para-aminobenzoate synthetase component I: HRR99_06665.
* 4-Amino-4-deoxychorismate => 4-Aminobenzoate. 4-Amino-4-deoxychorismate <=> 4-Aminobenzoate + Pyruvate (R05553, EC 4.1.3.38). Catalysed by 4-amino-4-deoxychorismate lyase: HRR99_12200.
* THF-polyglutamate <=> THF-polyglutamate. ATP + THF-polyglutamate(n) + L-Glutamate <=> ADP + Orthophosphate + THF-polyglutamate(n+1) (R04241, EC 6.3.2.17). Catalysed by dihydrofolate synthase / folylpolyglutamate synthase: HRR99_14555.

## Modules complete in this genome
* Tetrahydrofolate biosynthesis, GTP => THF (M00126)
* Molybdenum cofactor biosynthesis, GTP => molybdenum cofactor (M00880)
* PreQ1 biosynthesis, GTP => 7-Aminomethyl-7-deazaguanine (M00988)
